TAS2R1: predicted functional interactions
Reactome functional interaction network. Organism: Homo sapiens.

- TAS2R1 has a predicted functional interaction (classifier score) with TAS2R30 (0.90), TAS2R38 (0.90).